Nicotinate and nicotinamide metabolism in Lactobacillus sp.
Subsystem of Lactobacillus sp. strain OTU4228 (Tjmoutinho/Lactobacillus), a genome-scale metabolic model of Lactobacillus sp.. It holds 8 reactions and 9 genes.
The model file names no subsystems; reactions are grouped by the subsystem or pathway that their identifiers have in BiGG, VMH, KEGG or MetaCyc, so a group may be only a fragment of its pathway.

reaction | equation | compartment | EC | gene rule | PMID
Nicotinamide amidohydrolase | H2O + Nicotinamide → NH3 + Niacin | cytosol | 3.5.1.19, 3.5.1.4 | 1591_._6_._peg_._1374 or 1591_._6_._peg_._1559 | -
Nicotinate D-ribonucleotide:diphosphate phosphoribosyltransferase | PPi + Nicotinate ribonucleotide ⇌ PRPP + Niacin | cytosol | 2.4.2.11 | 1591_._6_._peg_._1558 or 1591_._6_._peg_._460 | -
Nicotinate-nucleotide:pyrophosphate phosphoribosyltransferase (carboxylating) | H+ + PRPP + Quinolinate → CO2 + PPi + Nicotinate ribonucleotide | cytosol | 2.4.2.19 | 1591_._6_._peg_._181 | -
ATP:nicotinamide-nucleotide adenylyltransferase | ATP + Nicotinate ribonucleotide ⇌ PPi + Deamido-NAD | cytosol | 2.7.7.1, 2.7.7.18 | 1591_._6_._peg_._1458 or 1591_._6_._peg_._1458 | -
deamido-NAD+:ammonia ligase (AMP-forming) | ATP + NH3 + Deamido-NAD → NAD + PPi + AMP + 2 H+ | cytosol | 6.3.1.5, 6.3.5.1 | 1591_._6_._peg_._461 | -
ATP:N-ribosylnicotinamide 5'-phosphotransferase | ATP + N-Ribosylnicotinamide ⇌ ADP + H+ + Nicotinamide ribonucleotide | cytosol | 2.7.1.22 | 1591_._6_._peg_._1224 | -
ATP:nicotinamide-nucleotide adenylyltransferase | ATP + Nicotinamide ribonucleotide ⇌ NAD + PPi | cytosol | 2.7.7.1, 2.7.7.18 | 1591_._6_._peg_._1458 | -
ATP:NAD+ 2'-phosphotransferase | ATP + NAD ⇌ NADP + ADP + H+ | cytosol | 2.7.1.23 | 1591_._6_._peg_._570 | -